L-valine biosynthesis in Neurospora crassa OR74A

Class: Amino-acid biosynthesis. Proteins placed by automatic annotation (unreviewed entries).

Sub-pathway: L-valine from pyruvate
Step 1 of 4: acetolactate synthase (EC 2.2.1.6). Genes: NCU07982 (V5INN6)
  2 pyruvate + H(+) = (2S)-2-acetolactate + CO2 [RHEA:25249]
Step 3 of 4: dihydroxy-acid dehydratase (EC 4.2.1.9). Genes: NCU05683 (Q7SBQ5)
  (2R)-2,3-dihydroxy-3-methylbutanoate = 3-methyl-2-oxobutanoate + H2O [RHEA:24809]
  (2R,3R)-2,3-dihydroxy-3-methylpentanoate = (S)-3-methyl-2-oxopentanoate + H2O [RHEA:27694]
Step 3 of 4: dihydroxy-acid dehydratase (EC 4.2.1.9). Genes: NCU04579 (Q1K658)
  (2R,3R)-2,3-dihydroxy-3-methylpentanoate = (S)-3-methyl-2-oxopentanoate + H2O [RHEA:27694]
  (2R)-2,3-dihydroxy-3-methylbutanoate = 3-methyl-2-oxobutanoate + H2O [RHEA:24809]

Not placed at a step:
Other members. Genes: ilv-4 (NCU01666, Q1K5I3)
